Organism: Allium sativum
Source: MapMan bin assignment (PLAZA 5.0)

Genes assigned to this bin (2):
- Asa6G06764
- Asa6G03946

MapMan bin: Vesicle trafficking > endocytic trafficking > Retromer-mediated protein recycling > Retromer complex > component VPS29
Identifier: 22.4.2.1.2
Parent bin: Vesicle trafficking > endocytic trafficking > Retromer-mediated protein recycling > Retromer complex
